AMP biosynthesis via de novo pathway in Tumebacillus avium

Class: Purine metabolism. Proteins placed by automatic annotation (unreviewed entries).

Sub-pathway: AMP from IMP
Step 1 of 2: adenylosuccinate synthase (EC 6.3.4.4). Genes: purA (CBW65_06695, A0A1Y0IMR5)
  IMP + L-aspartate + GTP = N(6)-(1,2-dicarboxyethyl)-AMP + GDP + phosphate + 2 H(+) [RHEA:15753]
Step 2 of 2: adenylosuccinate lyase (EC 4.3.2.2). Genes: CBW65_09055 (A0A1Y0IMV7)
  (2S)-2-[5-amino-1-(5-phospho-beta-D-ribosyl)imidazole-4-carboxamido]succinate = 5-amino-1-(5-phospho-beta-D-ribosyl)imidazole-4-carboxamide + fumarate [RHEA:23920]
  N(6)-(1,2-dicarboxyethyl)-AMP = fumarate + AMP [RHEA:16853]
